Menaquinone biosynthesis in Paenibacillus phyllosphaerae

Class: Quinol/quinone metabolism. Proteins placed by automatic annotation (unreviewed entries).

Sub-pathway: menaquinol from 1,4-dihydroxy-2-naphthoate
Step 2 of 2: demethylmenaquinone methyltransferase (EC 2.1.1.163). Genes: menG (FHS18_001332, A0A7W5AV03)
  a 2-demethylmenaquinol + S-adenosyl-L-methionine = a menaquinol + S-adenosyl-L-homocysteine + H(+) [RHEA:42640]

Not placed at a step:
Member: futalosine hydrolase (EC 3.2.2.26). Genes: mqnB (FHS18_005666, A0A7W5B356)
  futalosine + H2O = dehypoxanthine futalosine + hypoxanthine [RHEA:25904]
Member: aminodeoxyfutalosine synthase (EC 2.5.1.120). Genes: mqnE (FHS18_000453, A0A7W5ATD4)
  3-[(1-carboxyvinyl)-oxy]benzoate + S-adenosyl-L-methionine + H2O = 6-amino-6-deoxyfutalosine + hydrogencarbonate + L-methionine + H(+) [RHEA:33075]
Member: cyclic dehypoxanthinyl futalosine synthase (EC 1.21.98.1). Genes: mqnC (FHS18_000407, A0A7W5ATB4)
  dehypoxanthine futalosine + S-adenosyl-L-methionine = cyclic dehypoxanthinylfutalosinate + 5'-deoxyadenosine + L-methionine + H(+) [RHEA:33083]
Member: 5,8-dihydroxy-2-naphthoate synthase (EC 4.1.99.29). Genes: mqnD (FHS18_005665, A0A7W5B338)
  cyclic dehypoxanthinylfutalosinate = 1,4-dihydroxy-6-naphthoate + dihydroxyacetone [RHEA:33087]
Member: chorismate dehydratase (EC 4.2.1.151). Genes: mqnA (FHS18_001335, A0A7W5AV68)
  chorismate = 3-[(1-carboxyvinyl)-oxy]benzoate + H2O [RHEA:40051]
